L-lysine biosynthesis via DAP pathway in Pedobacter ginsenosidimutans

Class: Amino-acid biosynthesis. Proteins placed by automatic annotation (unreviewed entries).

Sub-pathway: (S)-tetrahydrodipicolinate from L-aspartate
Step 1 of 4: aspartate kinase (EC 2.7.2.4). Genes: ASU31_21285 (A0A0T5VJM1), ASU31_14685 (A0A0T5VNB3)
  L-aspartate + ATP = 4-phospho-L-aspartate + ADP [RHEA:23776]
Step 1 of 4: aspartate kinase (EC 2.7.2.4); homoserine dehydrogenase (EC 1.1.1.3). Genes: ASU31_05885 (A0A0T5VTI6)
  L-aspartate + ATP = 4-phospho-L-aspartate + ADP [RHEA:23776]
  L-homoserine + NAD(+) = L-aspartate 4-semialdehyde + NADH + H(+) [RHEA:15757]
  L-homoserine + NADP(+) = L-aspartate 4-semialdehyde + NADPH + H(+) [RHEA:15761]
Step 2 of 4: aspartate-semialdehyde dehydrogenase (EC 1.2.1.11). Genes: asd (ASU31_19595, A0A0T5VKL3)
  L-aspartate 4-semialdehyde + phosphate + NADP(+) = 4-phospho-L-aspartate + NADPH + H(+) [RHEA:24284]
Step 3 of 4: 4-hydroxy-tetrahydrodipicolinate synthase (EC 4.3.3.7). Genes: dapA (ASU31_12415, A0A0T5VPJ2)
  L-aspartate 4-semialdehyde + pyruvate = (2S,4S)-4-hydroxy-2,3,4,5-tetrahydrodipicolinate + H2O + H(+) [RHEA:34171]
Step 4 of 4: 4-hydroxy-tetrahydrodipicolinate reductase (EC 1.17.1.8). Genes: dapB (ASU31_08625, A0A0T5VRF6)
  (S)-2,3,4,5-tetrahydrodipicolinate + NADP(+) + H2O = (2S,4S)-4-hydroxy-2,3,4,5-tetrahydrodipicolinate + NADPH + H(+) [RHEA:35331]
  (S)-2,3,4,5-tetrahydrodipicolinate + NAD(+) + H2O = (2S,4S)-4-hydroxy-2,3,4,5-tetrahydrodipicolinate + NADH + H(+) [RHEA:35323]

Sub-pathway: DL-2,6-diaminopimelate from LL-2,6-diaminopimelate
Step 1 of 1: diaminopimelate epimerase (EC 5.1.1.7). Genes: dapF (ASU31_06285, A0A0T5VTR2)
  (2S,6S)-2,6-diaminopimelate = meso-2,6-diaminopimelate [RHEA:15393]

Sub-pathway: L-lysine from DL-2,6-diaminopimelate
Step 1 of 1: diaminopimelate decarboxylase (EC 4.1.1.20). Genes: lysA (ASU31_14690, A0A0T5VN28)
  meso-2,6-diaminopimelate + H(+) = L-lysine + CO2 [RHEA:15101]
